CDP-diacylglycerol biosynthesis in Sphingomonas pokkalii

Class: Phospholipid metabolism. Proteins placed by automatic annotation (unreviewed entries).

Sub-pathway: CDP-diacylglycerol from sn-glycerol 3-phosphate
Step 3 of 3: phosphatidate cytidylyltransferase (EC 2.7.7.41). Genes: DD559_07120 (A0A2U0SCP4)
  a 1,2-diacyl-sn-glycero-3-phosphate + CTP + H(+) = a CDP-1,2-diacyl-sn-glycerol + diphosphate [RHEA:16229]
